Glycine biosynthesis in Aeromonas cavernicola

Class: Amino-acid biosynthesis. Proteins placed by automatic annotation (unreviewed entries).

Sub-pathway: glycine from L-serine
Step 1 of 1: glycine hydroxymethyltransferase (EC 2.1.2.1). Genes: glyA (CUC53_09265, A0A2H9U4Z0)
  (6R)-5,10-methylene-5,6,7,8-tetrahydrofolate + glycine + H2O = (6S)-5,6,7,8-tetrahydrofolate + L-serine [RHEA:15481]
